# Cellular respiration > oxidative phosphorylation > cytochrome c reductase complex > peptidase component MPP heterodimer > subunit beta

Organism: Petunia axillaris
Source: MapMan bin assignment (PLAZA 5.0)

Genes assigned to this bin (2):
- Peaxi162Scf00166g00530
- Peaxi162Scf00314g00228

Identifier: 2.4.3.3.2
Parent bin: Cellular respiration > oxidative phosphorylation > cytochrome c reductase complex > peptidase component MPP heterodimer
